Pathway: Fructose and mannose metabolism - Bacillus kandeliae
KEGG pathway bkn00051
Organism: Bacillus kandeliae (Prokaryotes > Bacteria > Bacilli > Bacillus)
Derived from the reference map by orthology, which does not show that the pathway is active here.
Only part of this genome's gene assignments is listed here.
Class: Metabolism > Carbohydrate metabolism

Reactions:
D-Fructose 6-phosphate => D-Fructose 1,6-bisphosphate. ATP + D-Fructose 6-phosphate <=> ADP + D-Fructose 1,6-bisphosphate (R00756, EC 2.7.1.11). Catalysed by 6-phosphofructokinase 1: pfkA (WDJ61_13610).
D-Fructose 1,6-bisphosphate => D-Fructose 6-phosphate. D-Fructose 1,6-bisphosphate + H2O <=> D-Fructose 6-phosphate + Orthophosphate (R00762, EC 3.1.3.11). Catalysed by fructose-1,6-bisphosphatase II: glpX (WDJ61_17345).
D-Glyceraldehyde 3-phosphate <=> Glycerone phosphate (R01015, EC 5.3.1.1). Catalysed by triosephosphate isomerase (TIM): tpiA (WDJ61_15785).
D-Allose 6-phosphate <=> D-Allulose 6-phosphate (R09030, EC 5.3.1.6). Catalysed by ribose 5-phosphate isomerase B: rpiB (WDJ61_17285).
